# Cell cycle organisation > DNA replication > preinitiation > origin recognition complex > component ORC5

Organism: Panicum hallii
Source: MapMan bin assignment (PLAZA 5.0)

Genes assigned to this bin (1):
- Pahal.9G080000

Identifier: 13.2.1.1.5
Parent bin: Cell cycle organisation > DNA replication > preinitiation > origin recognition complex
